Inositol phosphate metabolism - Blautia luti
KEGG pathway blui00562
Organism: Blautia luti (Prokaryotes > Bacteria > Clostridia > Blautia)
The steps and any description are KEGG's general ones. This genome's genes are matched to them by orthology.
Only part of this genome's gene assignments is listed here.
Class: Metabolism > Carbohydrate metabolism

## Reactions
1D-myo-Inositol 3-phosphate => myo-Inositol. 1D-myo-Inositol 3-phosphate + H2O <=> myo-Inositol + Orthophosphate (R01187, EC 3.1.3.25). Catalysed by myo-inositol-1(or 4)-monophosphatase: Blut17040_22700.
Inositol 1-phosphate => myo-Inositol. Inositol 1-phosphate + H2O <=> myo-Inositol + Orthophosphate (R01185, EC 3.1.3.25). Catalysed by myo-inositol-1(or 4)-monophosphatase: Blut17040_22700.
Glycerone phosphate => D-Glyceraldehyde 3-phosphate. D-Glyceraldehyde 3-phosphate <=> Glycerone phosphate (R01015, EC 5.3.1.1). Catalysed by triosephosphate isomerase (TIM): tpiA (Blut17040_23410).
myo-Inositol 4-phosphate => myo-Inositol. myo-Inositol 4-phosphate + H2O <=> myo-Inositol + Orthophosphate (R01186, EC 3.1.3.25). Catalysed by myo-inositol-1(or 4)-monophosphatase: Blut17040_22700.
